MapMan bin: Photosynthesis > photophosphorylation > chlororespiration > NADH dehydrogenase-like (NDH) complex > subcomplex A > component NdhL
Species: Anthoceros agrestis
Database: MapMan bin assignment (PLAZA 5.0)
Identifier: 1.1.8.1.2.5
Parent bin: Photosynthesis > photophosphorylation > chlororespiration > NADH dehydrogenase-like (NDH) complex > subcomplex A

Genes assigned to this bin (1):
- AagrBONN_evm.TU.Sc2ySwM_344.2533
